# Bacterial chemotaxis - Desulfolutivibrio sulfodismutans
KEGG pathway dsd02030
Organism: Desulfolutivibrio sulfodismutans (Prokaryotes > Bacteria > Thermodesulfobacteriota > Desulfolutivibrio)
Genes are placed on KEGG's reference pathway by orthology. The organism may not use every step.
Class: Cellular Processes > Cell motility

Chemotaxis is the process by which cells sense chemical gradients in their environment and then move towards more favorable conditions. In chemotaxis, events at the receptors control autophosphorylation of the CheA histidine kinase, and the phosphohistidine is the substrate for the response regulator CheY, which catalyzes the transfer of the phosphoryl group to a conserved aspartate. The resulting CheY-P can interact with the switch mechanism in the motor. This interaction causes a change in behavior, such as in direction or speed of rotation of flagella.

[Interactions and regulation (reference wiring, genes placed by orthology)]
* GD606_05240 [cheA] group (GD606_05240 [cheA], GD606_07310 [cheA], GD606_11590 [cheA], GD606_11595 [cheA], GD606_16980 [cheA], GD606_18345 [cheA], GD606_19580 [cheA], GD606_20020 [cheA]) activates GD606_01275 [cheY] group (GD606_01275 [cheY], GD606_03140 [cheY], GD606_05245 [cheY], GD606_05480 [cheY], GD606_10140 [cheY], GD606_10545 [cheY], GD606_11950 [cheY], GD606_13350 [cheY], GD606_14065 [cheY], GD606_16985 [cheY], GD606_18340 [cheY], GD606_19585 [cheY], GD606_20015 [cheY]), cheB and GD606_00070 [cheV] group (GD606_00070 [cheV], GD606_03335 [cheV], GD606_06720 [cheV], GD606_16885 [cheV]) by phosphorylation.
* cheB activates and inhibits GD606_01145 [mcp] group (GD606_01145 [mcp], GD606_01940 [mcp], GD606_03010 [mcp], GD606_03030 [mcp], GD606_04400 [mcp], GD606_04405 [mcp], GD606_05605 [mcp], GD606_06060 [mcp], GD606_07300 [mcp], GD606_08260 [mcp], GD606_08375 [mcp], GD606_08700 [mcp], GD606_08895 [mcp], GD606_09025 [mcp], GD606_09605 [mcp], GD606_10395 [mcp], GD606_12570 [mcp], GD606_13940 [mcp], GD606_15125 [mcp], GD606_15575 [mcp], GD606_16255 [mcp], GD606_16965 [mcp], GD606_18090 [mcp], GD606_18760 [mcp], GD606_19560 [mcp]) by demethylation.
* GD606_01145 [mcp] group activates the complex of GD606_04960 [cheW] group (GD606_04960 [cheW], GD606_05235 [cheW], GD606_07305 [cheW], GD606_08695 [cheW], GD606_10390 [cheW], GD606_11375 [cheW], GD606_16970 [cheW], GD606_18335 [cheW]) + GD606_05240 [cheA] group.
* GD606_01275 [cheY] group acts indirectly on the complex of fliN + fliM + fliG.
* GD606_01275 [cheY] group dissociates from GD606_10855 [cheC].
* GD606_10855 [cheC] binds GD606_05275 [cheD]/GD606_20010 [cheD].
* GD606_05275 [cheD]/GD606_20010 [cheD] activates GD606_01145 [mcp] group.
* The complex of fliN + fliM + fliG acts indirectly on the complex of motA/GD606_00785 [motA]/GD606_06860 [motA] + GD606_00780 [motB]/GD606_06535 [motB]/GD606_06855 [motB].
* GD606_05230 [cheR]/GD606_07370 [cheR]/GD606_18325 [cheR] activates and inhibits GD606_01145 [mcp] group by methylation.
* GD606_05540 [cheZ] inhibits GD606_01275 [cheY] group by dephosphorylation.
* GD606_09055 [cheX] inhibits GD606_01275 [cheY] group by dephosphorylation.
* fliN inhibits GD606_01275 [cheY] group by dephosphorylation.

[Genes]
* GD606_01145: PAS domain-containing protein [K03406]
* GD606_01940: HAMP domain-containing protein [K03406]
* GD606_03010: HAMP domain-containing protein [K03406]
* GD606_03030: HAMP domain-containing protein [K03406]
* GD606_04400: HAMP domain-containing protein [K03406]
* GD606_04405: bacteriohemerythrin [K03406]
* GD606_05605: HAMP domain-containing protein [K03406]
* GD606_06060: PAS domain-containing protein [K03406]
* GD606_07300: HAMP domain-containing protein [K03406]
* GD606_08260: HAMP domain-containing protein [K03406]
* GD606_08375: HAMP domain-containing protein [K03406]
* GD606_08700: chemotaxis protein [K03406]
* GD606_08895: PAS domain-containing protein [K03406]
* GD606_09025: HAMP domain-containing protein [K03406]
* GD606_09605: HAMP domain-containing protein [K03406]
* GD606_10395: HAMP domain-containing protein [K03406]
* GD606_12570: HAMP domain-containing protein [K03406]
* GD606_13940: HAMP domain-containing protein [K03406]
* GD606_15125: HAMP domain-containing protein [K03406]
* GD606_15575: hypothetical protein [K03406]
* GD606_16255: chemotaxis protein [K03406]
* GD606_16965: HAMP domain-containing protein [K03406]
* GD606_18090: HAMP domain-containing protein [K03406]
* GD606_18760: methyl-accepting chemotaxis protein [K03406]
* GD606_19560: HAMP domain-containing protein [K03406]
* GD606_05240: chemotaxis protein CheA [K03407; EC 2.7.13.3]
* GD606_07310: chemotaxis protein CheA [K03407; EC 2.7.13.3]
* GD606_11590: chemotaxis protein CheA [K03407; EC 2.7.13.3]
* GD606_11595: histidine kinase [K03407; EC 2.7.13.3]
* GD606_16980: chemotaxis protein CheA [K03407; EC 2.7.13.3]
* GD606_18345: chemotaxis protein CheA [K03407; EC 2.7.13.3]
* GD606_19580: hypothetical protein [K03407; EC 2.7.13.3]
* GD606_20020: chemotaxis protein CheA [K03407; EC 2.7.13.3]
* GD606_04960: chemotaxis protein CheW [K03408]
* GD606_05235: chemotaxis protein CheW [K03408]
* GD606_07305: chemotaxis protein CheW [K03408]
* GD606_08695: chemotaxis protein CheW [K03408]
* GD606_10390: chemotaxis protein CheW [K03408]
* GD606_11375: chemotaxis protein CheW [K03408]
* GD606_16970: chemotaxis protein CheW [K03408]
* GD606_18335: chemotaxis protein CheW [K03408]
* GD606_01275: response regulator [K03413]
* GD606_03140: response regulator [K03413]
* GD606_05245: response regulator [K03413]
* GD606_05480: response regulator [K03413]
* GD606_10140: response regulator [K03413]
* GD606_10545: response regulator [K03413]
* GD606_11950: response regulator [K03413]
* GD606_13350: response regulator [K03413]
* GD606_14065: response regulator [K03413]
* GD606_16985: response regulator [K03413]
* GD606_18340: response regulator [K03413]
* GD606_19585: response regulator [K03413]
* GD606_20015: response regulator [K03413]
* GD606_10855: chemotaxis protein CheC [K03410]
* GD606_05540: hypothetical protein [K03414]
* GD606_09055: chemotaxis protein CheX [K03409]
* cheB (GD606_05225): chemotaxis-specific protein-glutamate methyltransferase CheB [K03412; EC 3.1.1.61, 3.5.1.44]
* cheB (GD606_18315): chemotaxis-specific protein-glutamate methyltransferase CheB [K03412; EC 3.1.1.61, 3.5.1.44]
* GD606_00070: response regulator [K03415]
* GD606_03335: response regulator [K03415]
* GD606_06720: response regulator [K03415]
* GD606_16885: response regulator [K03415]
* GD606_05275: chemotaxis protein CheD [K03411; EC 3.5.1.44]
* GD606_20010: chemotaxis protein CheD [K03411; EC 3.5.1.44]
* GD606_05230: chemotaxis protein CheR [K00575; EC 2.1.1.80]
* GD606_07370: protein-glutamate O-methyltransferase CheR [K00575; EC 2.1.1.80]
* GD606_18325: protein-glutamate O-methyltransferase CheR [K00575; EC 2.1.1.80]
* fliG (GD606_14565): flagellar motor switch protein FliG [K02410]
* fliM (GD606_19460): flagellar motor switch protein FliM [K02416]
* fliN (GD606_13100): flagellar motor switch protein FliN [K02417]
* GD606_00785: chemotaxis protein MotA [K02556]
* motA (GD606_06540): flagellar motor stator protein MotA [K02556]
* GD606_06860: motility protein [K02556]
* motA (GD606_16405): flagellar motor stator protein MotA [K02556]
* GD606_00780: OmpA family protein [K02557]
* GD606_06535: OmpA family protein [K02557]
* GD606_06855: OmpA family protein [K02557]

[Compounds on the reference map, across all species]
L-Aspartate; Dipeptide; D-Ribose; D-Galactose; Maltose; Serine

[Related pathways]
* Flagellar assembly
